# Nonribosomal peptide structures - Martelella sp. AD-3
KEGG pathway maad01054
Organism: Martelella sp. AD-3 (Prokaryotes > Bacteria > Alphaproteobacteria > Martelella)
Projected from a reference pathway through KEGG orthologs, so not all of it need apply to this organism.
Class: Metabolism > Metabolism of terpenoids and polyketides

Genes
* AZF01_00395: aspartate racemase [K01779; EC 5.1.1.13]
